Pathway: Starch and sucrose metabolism - Burkholderia mayonis
KEGG pathway buu00500
Organism: Burkholderia mayonis (Prokaryotes > Bacteria > Betaproteobacteria > Burkholderia)
Genes are placed on KEGG's reference pathway by orthology. The organism may not use every step.
Class: Metabolism > Carbohydrate metabolism

[Reactions]
D-Glucose 1-phosphate => UDP-glucose. UTP + D-Glucose 1-phosphate <=> Diphosphate + UDP-glucose (R00289, EC 2.7.7.9). Catalysed by UTP--glucose-1-phosphate uridylyltransferase: WS70_03850, WS70_10115, WS70_25565.
D-Glucose 1-phosphate <=> D-Glucose 6-phosphate (R08639, EC 5.4.2.2). Catalysed by phosphomannomutase / phosphoglucomutase: WS70_13550.
D-Glucose => D-Glucose 6-phosphate. ATP + D-Glucose <=> ADP + D-Glucose 6-phosphate (R00299, EC 2.7.1.2). Catalysed by glucokinase: WS70_13125.
alpha,alpha-Trehalose => D-Glucose. alpha,alpha-Trehalose + H2O <=> 2 D-Glucose (R00010, EC 3.2.1.28). Catalysed by alpha,alpha-trehalase: WS70_20690.
D-Glucose 6-phosphate <=> D-Fructose 6-phosphate (R00771, EC 5.3.1.9). Catalysed by glucose-6-phosphate isomerase: WS70_07410.
UDP-glucose + D-Glucose 6-phosphate => alpha,alpha'-Trehalose 6-phosphate. UDP-glucose + alpha-D-Glucose 6-phosphate <=> UDP + alpha,alpha'-Trehalose 6-phosphate (R02737, EC 2.4.1.15). Catalysed by trehalose 6-phosphate synthase: WS70_05145, WS70_05660.
alpha,alpha'-Trehalose 6-phosphate => alpha,alpha-Trehalose. alpha,alpha'-Trehalose 6-phosphate + H2O <=> alpha,alpha-Trehalose + Orthophosphate (R02778, EC 3.1.3.12). Catalysed by trehalose 6-phosphate phosphatase: WS70_05655.
Starch => D-Glucose. Starch + H2O <=> D-Glucose + Starch (R01790, EC 3.2.1.3). Catalysed by glucoamylase: WS70_27925.
Maltose => D-Glucose + beta-D-Glucose 1-phosphate. Maltose + Orthophosphate <=> D-Glucose + beta-D-Glucose 1-phosphate (R01555, EC 2.4.1.8). Catalysed by maltose phosphorylase: WS70_10335.
Dextrin => D-Glucose. Dextrin + H2O <=> D-Glucose + Dextrin (R01791, EC 3.2.1.3). Catalysed by glucoamylase: WS70_27925.
D-Fructose => D-Fructose 6-phosphate. ATP + D-Fructose <=> ADP + D-Fructose 6-phosphate (R00760, EC 2.7.1.4). Catalysed by fructokinase: WS70_04140, WS70_15850.
UDP-glucose => Cellulose. UDP-glucose + Cellulose <=> UDP + Cellulose (R02889, EC 2.4.1.12). Catalysed by cellulose synthase (UDP-forming): WS70_25145.
